CMP-3-deoxy-D-manno-octulosonate biosynthesis in Chryseobacterium lacus

Class: Nucleotide-sugar biosynthesis. Proteins placed by automatic annotation (unreviewed entries).

Sub-pathway: CMP-3-deoxy-D-manno-octulosonate from 3-deoxy-D-manno-octulosonate and CTP
Step 1 of 1: 3-deoxy-manno-octulosonate cytidylyltransferase (EC 2.7.7.38). Genes: kdsB (DQ356_09495, A0A368MXH7)
  3-deoxy-alpha-D-manno-oct-2-ulosonate + CTP = CMP-3-deoxy-beta-D-manno-octulosonate + diphosphate [RHEA:23448]
